Organism: Panicum hallii
Source: MapMan bin assignment (PLAZA 5.0)

Component VPS20 (1):
Pahal.1G292200

Component VPS32/SNF7 (3):
Pahal.4G087300, Pahal.5G245000, Pahal.8G012700

Component VPS2/CHMP2 (4):
Pahal.2G084000 Pahal.8G265200 Pahal.9G224800 Pahal.9G157100

Component VPS24 (1):
Pahal.2G371800

Associated component VPS46/CHMP1 (1):
Pahal.4G070800

Associated component VPS60 (2):
Pahal.3G148300, Pahal.5G439100

Associated component FREE1 (2):
Pahal.2G420600, Pahal.4G011000

Regulatory component PROS (1):
Pahal.6G032500

MapMan bin: Vesicle trafficking > endocytic trafficking > ESCRT-mediated sorting > ESCRT-III complex
Identifier: 22.4.1.3
Parent bin: Vesicle trafficking > endocytic trafficking > ESCRT-mediated sorting
Child terms with annotated genes: Vesicle trafficking > endocytic trafficking > ESCRT-mediated sorting > ESCRT-III complex > component VPS20 (1); Vesicle trafficking > endocytic trafficking > ESCRT-mediated sorting > ESCRT-III complex > component VPS32/SNF7 (3); Vesicle trafficking > endocytic trafficking > ESCRT-mediated sorting > ESCRT-III complex > component VPS2/CHMP2 (4); Vesicle trafficking > endocytic trafficking > ESCRT-mediated sorting > ESCRT-III complex > component VPS24 (1); Vesicle trafficking > endocytic trafficking > ESCRT-mediated sorting > ESCRT-III complex > associated component VPS46/CHMP1 (1); Vesicle trafficking > endocytic trafficking > ESCRT-mediated sorting > ESCRT-III complex > associated component VPS60 (2); Vesicle trafficking > endocytic trafficking > ESCRT-mediated sorting > ESCRT-III complex > associated component FREE1 (2); Vesicle trafficking > endocytic trafficking > ESCRT-mediated sorting > ESCRT-III complex > regulatory component PROS (1)
